Phylloquinone biosynthesis

Organism: Chondrus crispus
Source: Plant Reactome R-CCR-1119498; GO: phylloquinone biosynthetic process (GO:0042372)

Inferred computationally, by protein orthology, from the curated rice pathway; names of forms and residue numbers follow that pathway's proteins.

Parent pathway: Cofactor biosyntheses

Steps:

Step 1: 4-(2'-carboxyphenyl)-4-oxobutyryl-CoA->coenzyme A+1,4-dihydroxy-2-naphthoate
Equation: 4-(2'-carboxyphenyl)-4-oxobutyryl-CoA [cytoplasm] => CoA-SH [plastid stroma] + 1,4-dihydroxy-2-naphthoate [plastid stroma]
Catalyst: CHC_T00008821001 [plastid stroma]
Where:
  CoA-SH = coenzyme A(4-)
  1,4-dihydroxy-2-naphthoate = 1,4-dihydroxy-2-naphthoic acid

Participating genes (1): CHC_T00008821001